Fatty acid biosynthesis in Microbotryum saponariae

Class: Lipid metabolism. Proteins placed by automatic annotation (unreviewed entries).

Member: very-long-chain (3R)-3-hydroxyacyl-CoA dehydratase (EC 4.2.1.134). Genes: BZ3500_MVSOF-1268-A1-R1_CHR12-2G03731 (A0A2X0KMQ7)
  a very-long-chain (3R)-3-hydroxyacyl-CoA = a very-long-chain (2E)-enoyl-CoA + H2O [RHEA:45812]
